Organism: Labilibaculum antarcticum SPP2, genome GCF_002356295.1 (Bacteroidota); 6 of 6 orthologous groups of one pathway present.

- RnfA, Na+-translocating ferredoxin:NAD+ oxidoreductase RNF, RnfA subunit (COG4657; EC 7.2.1.2): ALGA_RS04160 (WP_096428135.1, 190 aa)
- RnfB, Na+-translocating ferredoxin:NAD+ oxidoreductase RNF, RnfB subunit (COG2878; EC 7.2.1.2): ALGA_RS04135 (WP_096428130.1, 316 aa), ALGA_RS13380 (WP_096429792.1, 455 aa)
- RnfC, Na+-translocating ferredoxin:NAD+ oxidoreductase  RNF, RnfC subunit (COG4656; EC 7.2.1.2): ALGA_RS04140 (WP_096428131.1, 442 aa)
- RnfD, Na+-translocating ferredoxin:NAD+ oxidoreductase  RNF, RnfD subunit (COG4658; EC 7.2.1.2): ALGA_RS04145 (WP_096428132.1, 331 aa)
- RnfE, Na+-translocating ferredoxin:NAD+ oxidoreductase  RNF, RnfE subunit (COG4660; EC 7.2.1.2): ALGA_RS04155 (WP_231706053.1, 191 aa)
- RnfG, Na+-translocating ferredoxin:NAD+ oxidoreductase RNF, RnfG subunit (COG4659; EC 7.2.1.2): ALGA_RS03105 (WP_096427912.1, 182 aa), ALGA_RS04150 (WP_096428133.1, 205 aa), ALGA_RS08070 (WP_096428839.1, 394 aa), ALGA_RS14085 (WP_096430058.1, 384 aa)

Pathway or system: Na+-translocating Fd:NADH oxidoreductase.
